Cysteine and methionine metabolism - Pseudolactococcus paracarnosus
KEGG pathway lpaa00270
Organism: Pseudolactococcus paracarnosus (Prokaryotes > Bacteria > Bacilli > Pseudolactococcus)
Genes are placed on KEGG's reference pathway by orthology. The organism may not use every step.
Class: Metabolism > Amino acid metabolism

Cysteine and methionine are sulfur-containing amino acids. Cysteine is synthesized from serine through different pathways in different organism groups. In bacteria and plants, cysteine is converted from serine (via acetylserine) by transfer of hydrogen sulfide. In animals, methionine-derived homocysteine is used as sulfur source and its condensation product with serine (cystathionine) is converted to cysteine. Cysteine is metabolized to pyruvate in multiple routes. Methionine is an essential amino acid, which animals cannot synthesize. In bacteria and plants, methionine is synthesized from aspartate. S-Adenosylmethionine (SAM), synthesized from methionine and ATP, is a methyl group donor in many important transfer reactions including DNA methylation for regulation of gene expression. SAM may also be used to regenerate methionine in the methionine salvage pathway.

## Methionine biosynthesis, aspartate => homoserine => methionine (module M00017, complete in this genome)
1) L-Aspartate => 4-Phospho-L-aspartate. ATP + L-Aspartate <=> ADP + 4-Phospho-L-aspartate (R00480, EC 2.7.2.4). Catalysed by aspartate kinase: BHS01_03080.
2) 4-Phospho-L-aspartate => L-Aspartate 4-semialdehyde. L-Aspartate 4-semialdehyde + Orthophosphate + NADP+ <=> 4-Phospho-L-aspartate + NADPH + H+ (R02291, EC 1.2.1.11). Catalysed by aspartate-semialdehyde dehydrogenase: BHS01_06360.
3) L-Aspartate 4-semialdehyde <=> L-Homoserine. L-Homoserine + NAD+ <=> L-Aspartate 4-semialdehyde + NADH + H+ (R01773, EC 1.1.1.3). Catalysed by homoserine dehydrogenase: BHS01_05085. Alternatively: L-Homoserine + NADP+ <=> L-Aspartate 4-semialdehyde + NADPH + H+ (R01775, EC 1.1.1.3). Catalysed by homoserine dehydrogenase: BHS01_05085.
4) L-Homoserine <=> O-Succinyl-L-homoserine. Succinyl-CoA + L-Homoserine <=> CoA + O-Succinyl-L-homoserine (R01777, EC 2.3.1.46). Catalysed by homoserine O-succinyltransferase/O-acetyltransferase: BHS01_06185.
5) O-Succinyl-L-homoserine => L-Cystathionine. O-Succinyl-L-homoserine + L-Cysteine <=> L-Cystathionine + Succinate (R03260, EC 2.5.1.48). Catalysed by cystathionine gamma-synthase: BHS01_08405.
6) From the product of step 3: L-Homoserine => O-Phospho-L-homoserine. ATP + L-Homoserine <=> ADP + O-Phospho-L-homoserine (R01771, EC 2.7.1.39). Catalysed by homoserine kinase: BHS01_05090.
7) O-Phospho-L-homoserine => L-Cystathionine. Reaction R13363. No gene is listed for this step.
8) L-Cystathionine => L-Homocysteine. L-Cystathionine + H2O <=> L-Homocysteine + Ammonia + Pyruvate (R01286, EC 4.4.1.13). Catalysed by cysteine-S-conjugate beta-lyase: BHS01_02940; cysteine-S-conjugate beta-lyase: BHS01_08400.
9) L-Homocysteine => L-Methionine. 5-Methyltetrahydropteroyltri-L-glutamate + L-Homocysteine <=> Tetrahydropteroyltri-L-glutamate + L-Methionine (R04405, EC 2.1.1.14). Catalysed by 5-methyltetrahydropteroyltriglutamate--homocysteine methyltransferase: BHS01_05880.

## Cysteine biosynthesis, serine => cysteine (module M00021, complete in this genome)
1) L-Serine <=> O-Acetyl-L-serine. L-Serine + Acetyl-CoA <=> O-Acetyl-L-serine + CoA (R00586, EC 2.3.1.30). Catalysed by serine O-acetyltransferase: BHS01_08330.
2) O-Acetyl-L-serine + Hydrogen sulfide => L-Cysteine. O-Acetyl-L-serine + Hydrogen sulfide <=> L-Cysteine + Acetate (R00897, EC 2.5.1.47). Catalysed by cysteine synthase: BHS01_08900.

## Cysteine biosynthesis, methionine => cysteine (module M00609, partly present)
1) L-Methionine => S-Adenosyl-L-methionine. Orthophosphate + Diphosphate + S-Adenosyl-L-methionine <=> ATP + L-Methionine + H2O (R00177, EC 2.5.1.6). Catalysed by S-adenosylmethionine synthetase: BHS01_02380.
2) S-Adenosyl-L-methionine => S-Adenosyl-L-homocysteine. Reaction R10404. No gene is listed for this step.
3) S-Adenosyl-L-homocysteine => S-Ribosyl-L-homocysteine. S-Adenosyl-L-homocysteine + H2O <=> S-Ribosyl-L-homocysteine + Adenine (R00194, EC 3.2.2.9). Catalysed by adenosylhomocysteine nucleosidase: BHS01_09715.
4) S-Ribosyl-L-homocysteine => L-Homocysteine. S-Ribosyl-L-homocysteine <=> (S)-4,5-Dihydroxypentane-2,3-dione + L-Homocysteine (R01291, EC 4.4.1.21). Catalysed by S-ribosylhomocysteine lyase: BHS01_00575.
5) L-Homocysteine => L-Cystathionine. Reaction R10305. No gene is listed for this step.
6) L-Cystathionine <=> L-Cysteine. Reaction R01001. No gene is listed for this step.

## Further reactions
* 5'-Methylthioadenosine => 5-Methylthio-D-ribose. 5'-Methylthioadenosine + H2O <=> Adenine + 5-Methylthio-D-ribose (R01401, EC 3.2.2.9). Catalysed by adenosylhomocysteine nucleosidase: BHS01_09715.
* S-Adenosyl-L-methionine => S-Adenosyl-L-homocysteine. S-Adenosyl-L-methionine + DNA cytosine <=> S-Adenosyl-L-homocysteine + 5-Methylcytosine in DNA (R04858, EC 2.1.1.37). Catalysed by DNA (cytosine-5)-methyltransferase 1: BHS01_01980.
* L-Homocysteine => L-Methionine. S-Methyl-L-methionine + L-Homocysteine <=> 2 L-Methionine (R11063, EC 2.1.1.10). Catalysed by homocysteine S-methyltransferase: BHS01_01960.
* L-Homoserine => O-Acetyl-L-homoserine. Acetyl-CoA + L-Homoserine <=> CoA + O-Acetyl-L-homoserine (R01776, EC 2.3.1.31). Catalysed by homoserine O-succinyltransferase/O-acetyltransferase: BHS01_06185.
* O-Acetyl-L-homoserine => L-Homocysteine. O-Acetyl-L-homoserine + Thiosulfate + Thioredoxin + H+ <=> L-Homocysteine + Sulfite + Thioredoxin disulfide + Acetate (R02026). Catalysed by cystathionine gamma-synthase: BHS01_08405.
* O-Acetyl-L-homoserine => L-Cystathionine. O-Acetyl-L-homoserine + L-Cysteine <=> L-Cystathionine + Acetate (R03217, EC 2.5.1.48). Catalysed by cystathionine gamma-synthase: BHS01_08405.
* O-Succinyl-L-homoserine => 2-Oxobutanoate. O-Succinyl-L-homoserine + H2O <=> 2-Oxobutanoate + Succinate + Ammonia (R00999, EC 2.5.1.48). Catalysed by cystathionine gamma-synthase: BHS01_08405.
* 2-Oxobutanoate <=> (S)-2-Aminobutanoate. (S)-2-Aminobutanoate + 2-Oxoglutarate <=> 2-Oxobutanoate + L-Glutamate (R10991, EC 2.6.1.42). Catalysed by branched-chain amino acid aminotransferase: BHS01_05365.
* (S)-2-Aminobutanoate => gamma-L-Glutamyl-L-2-aminobutyrate. ATP + L-Glutamate + (S)-2-Aminobutanoate <=> ADP + Orthophosphate + gamma-L-Glutamyl-L-2-aminobutyrate (R10993, EC 6.3.2.2). Catalysed by glutamate---cysteine ligase: BHS01_01290.
* O-Succinyl-L-homoserine => L-Homocysteine. O-Succinyl-L-homoserine + Hydrogen sulfide <=> L-Homocysteine + Succinate (R01288, EC 2.5.1.48). Catalysed by cystathionine gamma-synthase: BHS01_08405.
* L-Cysteine <=> Pyruvate. L-Cysteine + H2O <=> Hydrogen sulfide + Pyruvate + Ammonia (R00782, EC 4.4.1.13). Catalysed by cysteine-S-conjugate beta-lyase: BHS01_02940; cysteine-S-conjugate beta-lyase: BHS01_08400.
* Mercaptopyruvate => 3-Mercaptolactate. 3-Mercaptolactate + NAD+ <=> Mercaptopyruvate + NADH + H+ (R03104, EC 1.1.1.27). Catalysed by L-lactate dehydrogenase: BHS01_09190, BHS01_04515.
* L-Cystine => Thiocysteine. L-Cystine + H2O <=> Pyruvate + Ammonia + Thiocysteine (R02408, EC 4.4.1.13). Catalysed by cysteine-S-conjugate beta-lyase: BHS01_02940; cysteine-S-conjugate beta-lyase: BHS01_08400.
* L-Serine => Dehydroalanine. L-Serine <=> Dehydroalanine + H2O (R00590, EC 4.3.1.17). Catalysed by L-serine dehydratase: BHS01_07225, BHS01_07230.
* O-Phospho-L-serine <=> 3-Phosphonooxypyruvate. O-Phospho-L-serine + 2-Oxoglutarate <=> 3-Phosphonooxypyruvate + L-Glutamate (R04173, EC 2.6.1.52). Catalysed by phosphoserine aminotransferase: BHS01_03365.
* 3-Phosphonooxypyruvate <=> 3-Phospho-D-glycerate. 3-Phospho-D-glycerate + NAD+ <=> 3-Phosphonooxypyruvate + NADH + H+ (R01513, EC 1.1.1.95). Catalysed by D-3-phosphoglycerate dehydrogenase / 2-oxoglutarate reductase: BHS01_03370.
* O-Phospho-L-serine => L-Cysteine. O-Phospho-L-serine + Hydrogen sulfide <=> L-Cysteine + Orthophosphate (R07274, EC 2.5.1.47). Catalysed by cysteine synthase: BHS01_08900.
* L-Methionine S-oxide => L-Methionine. L-Methionine + Thioredoxin disulfide + H2O <=> L-Methionine S-oxide + Thioredoxin (R02025, EC 1.8.4.14). Catalysed by L-methionine (R)-S-oxide reductase: BHS01_01735.

## Modules complete in this genome
* Cysteine biosynthesis, serine => cysteine (M00021)
* Methionine biosynthesis, aspartate => homoserine => methionine (M00017)
